Protein lipoylation via endogenous pathway in Coniosporium apollinis CBS 100218

Class: Protein modification. Proteins placed by automatic annotation (unreviewed entries).

Sub-pathway: protein N(6)-(lipoyl)lysine from octanoyl-[acyl-carrier-protein]
Step 1 of 2: lipoyl(octanoyl) transferase (EC 2.3.1.181). Genes: W97_05691 (R7YWS7)
  octanoyl-[ACP] + L-lysyl-[protein] = N(6)-octanoyl-L-lysyl-[protein] + holo-[ACP] + H(+) [RHEA:17665]
Step 2 of 2: lipoyl synthase (EC 2.8.1.8). Genes: W97_06795 (R7Z0I3)
  [[Fe-S] cluster scaffold protein carrying a second [4Fe-4S](2+) cluster] + N(6)-octanoyl-L-lysyl-[protein] + 2 oxidized [2Fe-2S]-[ferredoxin] + 2 S-adenosyl-L-methionine + 4 H(+) = [[Fe-S] cluster scaffold protein] + N(6)-[(R)-dihydrolipoyl]-L-lysyl-[protein] + 4 Fe(3+) + 2 hydrogen sulfide + 2 5'-deoxyadenosine + 2 L-methionine + 2 reduced [2Fe-2S]-[ferredoxin] [RHEA:16585]
